# Itgb3
Organism: Mus musculus (translated from human by orthology)
Evidence: text mining, prediction, high-throughput screens or automatic expansion of pathway diagrams; not curated as such by hand
Identifier: O54890
Protein name: Integrin beta-3

Text-mined or predicted regulation:
- Hck (Tyrosine-protein kinase HCK) acts on Itgb3 [NetworKIN; PMID 17570479]
- Foxc2 (Forkhead box protein C2) induces transcription of Itgb3 [ExTRI, GEREDB; PMID 18579532, 19372730]
- Elf5 (ETS-related transcription factor Elf-5) induces transcription of Itgb3 [ExTRI; PMID 22523003]
- Hoxb4 (Homeobox protein Hox-B4) induces transcription of Itgb3 [GEREDB; PMID 20599537]
- Sp3 (Transcription factor Sp3) induces transcription of Itgb3 [ExTRI; PMID 9632663]
- Thrb (Thyroid hormone receptor beta) induces transcription of Itgb3 [ExTRI; PMID 23640055]
- Transcription factors without a cited paper, each regulates transcription of Itgb3: Irf9 [ReMap, DoRothEA confidence D]; Myb [RegNetwork, TRED, DoRothEA confidence D]
- Phosphorylation at Tyr772 by Hck [KEA; PMID 17570479]
- Phosphorylation at Thr778 by Prkca [KEA; PMID 17570479]